Redox homeostasis > thiol-based redox regulation > thioredoxin activities
Davidia involucrata, MapMan bin assignment (PLAZA 5.0)

Identifier: 10.4.3
Parent bin: Redox homeostasis > thiol-based redox regulation
Child terms with annotated genes: Redox homeostasis > thiol-based redox regulation > thioredoxin activities > F-type thioredoxin (1); Redox homeostasis > thiol-based redox regulation > thioredoxin activities > plastidial thioredoxin (CDSP32) (1); Redox homeostasis > thiol-based redox regulation > thioredoxin activities > H-type thioredoxin (15); Redox homeostasis > thiol-based redox regulation > thioredoxin activities > O-type thioredoxin (1); Redox homeostasis > thiol-based redox regulation > thioredoxin activities > X-type thioredoxin (1); Redox homeostasis > thiol-based redox regulation > thioredoxin activities > atypical thioredoxin (ACHT) (5); Redox homeostasis > thiol-based redox regulation > thioredoxin activities > Y-type thioredoxin (2); Redox homeostasis > thiol-based redox regulation > thioredoxin activities > Z-type thioredoxin (2); Redox homeostasis > thiol-based redox regulation > thioredoxin activities > nucleoredoxin (6); Redox homeostasis > thiol-based redox regulation > thioredoxin activities > plastidial thioredoxin (WCRKC) (2)

Redox homeostasis > thiol-based redox regulation > thioredoxin activities > F-type thioredoxin (1):
- Dinv15375

Redox homeostasis > thiol-based redox regulation > thioredoxin activities > plastidial thioredoxin (CDSP32) (1):
Dinv31894

Redox homeostasis > thiol-based redox regulation > thioredoxin activities > H-type thioredoxin (15):
Dinv16959, Dinv22313, Dinv04600, Dinv24946, Dinv34505, Dinv06508, Dinv39467, Dinv03941, Dinv34189, Dinv24945, Dinv34990, Dinv25358, Dinv34190, Dinv18939, Dinv17847

Redox homeostasis > thiol-based redox regulation > thioredoxin activities > O-type thioredoxin (1):
Dinv04337

Redox homeostasis > thiol-based redox regulation > thioredoxin activities > X-type thioredoxin (1):
Dinv17639

Redox homeostasis > thiol-based redox regulation > thioredoxin activities > atypical thioredoxin (ACHT) (5):
Dinv14595 Dinv10644 Dinv38730 Dinv42313 Dinv36758

Redox homeostasis > thiol-based redox regulation > thioredoxin activities > Y-type thioredoxin (2):
- Dinv25877
- Dinv41069

Redox homeostasis > thiol-based redox regulation > thioredoxin activities > Z-type thioredoxin (2):
- Dinv32019
- Dinv44692

Redox homeostasis > thiol-based redox regulation > thioredoxin activities > nucleoredoxin (6):
Dinv15284, Dinv24840, Dinv31887, Dinv33979, Dinv38805, Dinv39553

Redox homeostasis > thiol-based redox regulation > thioredoxin activities > plastidial thioredoxin (WCRKC) (2):
- Dinv31216
- Dinv24058
